Organism: Shewanella baltica OS155. Proteins placed by automatic annotation (unreviewed entries).

Sub-pathway: D-glyceraldehyde 3-phosphate and glycerone phosphate from D-glucose
Step 4 of 4: fructose-bisphosphate aldolase (EC 4.1.2.13). Genes: Sbal_0830 (A3D0U2)
  beta-D-fructose 1,6-bisphosphate = D-glyceraldehyde 3-phosphate + dihydroxyacetone phosphate [RHEA:14729]

Sub-pathway: pyruvate from D-glyceraldehyde 3-phosphate
Step 5 of 5: pyruvate kinase (EC 2.7.1.40). Genes: Sbal_2243 (A3D4S6)
  pyruvate + ATP = phosphoenolpyruvate + ADP + H(+) [RHEA:18157]

Pathway: glycolysis (carbohydrate degradation) in Shewanella baltica OS155.
